Pyruvate metabolism in Polymorphum gilvum SL003B 26A1
Subsystem of EMBL GEMs Polymorphum gilvum SL003B 26A1, a genome-scale metabolic model of Polymorphum gilvum SL003B 26A1. It holds 11 reactions and 13 genes.
The model file names no subsystems; reactions are grouped by the subsystem or pathway that their identifiers have in BiGG, VMH, KEGG or MetaCyc, so a group may be only a fragment of its pathway.

- Acetate + ATP <-> Acetyl phosphate + ADP in the cytosol. Acetate kinase (EC 2.7.2.15), encoded by WP_013654401.1.
- Acetyl-CoA + Phosphate <-> Acetyl phosphate + Coenzyme A in the cytosol. Phosphotransacetylase (EC 2.3.1.8), encoded by WP_013654400.1.
- Acetate + ATP + Coenzyme A -> Acetyl-CoA + AMP + Diphosphate in the cytosol. Acetyl-CoA synthetase (EC 6.2.1.1), encoded by WP_013650850.1 or WP_013651837.1 or (WP_013651142.1 and WP_013651837.1).
- Acetaldehyde + Coenzyme A + Nicotinamide adenine dinucleotide <-> Acetyl-CoA + H+ + Nicotinamide adenine dinucleotide - reduced in the cytosol. Acetaldehyde dehydrogenase (acetylating) (EC 1.2.1.10), encoded by WP_013650754.1.
- Acetol + H+ + Nicotinamide adenine dinucleotide phosphate - reduced -> (S)-Propane-1,2-diol + Nicotinamide adenine dinucleotide phosphate in the cytosol. Aldose reductase (acetol), no gene assigned.
- L-Lactate <-> D-Lactate in the cytosol. Lactate racemase (EC 5.1.2.1), no gene assigned.
- Reduced glutathione + D-Lactaldehyde + Nicotinamide adenine dinucleotide <-> H+ + (R)-S-Lactoylglutathione + Nicotinamide adenine dinucleotide - reduced in the cytosol. D-Lactaldehyde NAD+ oxidoreductase (glutathione-formylating), encoded by WP_013651760.1.
- H+ + Oxaloacetate -> CO2 + Pyruvate in the cytosol. Oxaloacetate decarboxylase (EC 4.1.1.3), encoded by WP_013652201.1.
- Coenzyme A + H+ + Pyruvate + Flavodoxin (oxidized) - obsolete -> Acetyl-CoA + CO2 + Flavodoxin (reduced) - obsolete in the cytosol. Pyruvate flavodoxin oxidoreductase (EC 1.2.7.-, 1.2.7.1), encoded by (WP_013651529.1 and WP_013653754.1) or (WP_013653754.1 and WP_013654062.1).
- Acetaldehyde + H+ + Nicotinamide adenine dinucleotide - reduced -> Ethanol + Nicotinamide adenine dinucleotide in the cytosol. Alcohol dehydrogenase  reverse rxn  acetaldehyde   ethanol (EC 1.1.1.71), encoded by WP_013651148.1.
- Ethanol + Nicotinamide adenine dinucleotide <-> Acetaldehyde + H+ + Nicotinamide adenine dinucleotide - reduced in the cytosol. Alcohol dehydrogenase (ethanol) (EC 1.1.1.71), encoded by WP_013651148.1 or WP_013651760.1 or WP_013654293.1.